Organism: Glycine max
Source: MapMan bin assignment (MapMan store resource 533)

Genes assigned to this bin (2):
- LOC100781644 ((S)-ureidoglycine aminohydrolase)
- LOC100800098 ((S)-ureidoglycine aminohydrolase)

MapMan bin: Nucleotide metabolism > purines > catabolism > ureidoglycine aminohydrolase
Identifier: 6.1.5.9
Parent bin: Nucleotide metabolism > purines > catabolism
